A KEGG organism pathway
Organism: Syntrophus aciditrophicus (Prokaryotes > Bacteria > Thermodesulfobacteriota > Syntrophus)
Genes are placed on KEGG's reference pathway by orthology. The organism may not use every step.

Reactions
* L-Glutamate => L-Glutamyl 5-phosphate. ATP + L-Glutamate <=> ADP + L-Glutamyl 5-phosphate (R00239, EC 2.7.2.11). Catalysed by glutamate 5-kinase: SYN_01350.
* L-Glutamyl 5-phosphate => L-Glutamate 5-semialdehyde. L-Glutamate 5-semialdehyde + Orthophosphate + NADP+ <=> L-Glutamyl 5-phosphate + NADPH + H+ (R03313, EC 1.2.1.41). Catalysed by glutamate-5-semialdehyde dehydrogenase: SYN_02002.

The pathway described above: Carbapenem biosynthesis - Syntrophus aciditrophicus
KEGG pathway sat00332
Class: Metabolism > Biosynthesis of other secondary metabolites

Carbapenems are broad-spectrum beta-lactam antibiotics, which are often considered as the antibiotics of last resort. A naturally occurring carbapenem, thienamycin, was first discovered in Streptomyces cattleya. This diagram shows how a simple carbapenem, carbapenem-3-carboxylate, is synthesized from malonyl-CoA and pyrroline-5-carboxylate. For structurally complex carbapenems, such as thienamycin, olivanic acid, epi-thienamycin and carbapenems of the OA-6129 group, uncertainty remains about the mechanism and timing for the inversion of the C-5 carbapenam bridgehead, the desaturation of the C-2/C-3 bond and the attachment of the C-2 and C-6 side chains.
